# Protein biosynthesis > ribosome biogenesis > small ribosomal subunit (SSU) > SSU proteome > component RPS8

Organism: Eucalyptus grandis
Source: MapMan bin assignment (PLAZA 5.0)

Genes assigned to this bin (2):
- LOC104448162 (40S ribosomal protein S8)
- LOC104456506 (40S ribosomal protein S8)

Identifier: 17.1.3.1.9
Parent bin: Protein biosynthesis > ribosome biogenesis > small ribosomal subunit (SSU) > SSU proteome
